Pentose phosphate pathway in Candidatus Protochlamydia naegleriophila

Class: Carbohydrate degradation. Proteins placed by automatic annotation (unreviewed entries).

Sub-pathway: D-ribose 5-phosphate from D-ribulose 5-phosphate (non-oxidative stage)
Step 1 of 1: ribose-5-phosphate isomerase (EC 5.3.1.6). Genes: rpiA (PNK_0689, A0A0U5K2I4)
  aldehydo-D-ribose 5-phosphate = D-ribulose 5-phosphate [RHEA:14657]

Sub-pathway: D-glyceraldehyde 3-phosphate and beta-D-fructose 6-phosphate from D-ribose 5-phosphate and D-xylulose 5-phosphate (non-oxidative stage)
Step 2 of 3: transaldolase (EC 2.2.1.2). Genes: tal3 (PNK_1680, A0A0U5JB71)
  D-sedoheptulose 7-phosphate + D-glyceraldehyde 3-phosphate = D-erythrose 4-phosphate + beta-D-fructose 6-phosphate [RHEA:17053]

Sub-pathway: D-ribulose 5-phosphate from D-glucose 6-phosphate (oxidative stage)
Step 1 of 3: glucose-6-phosphate dehydrogenase (NADP(+)) (EC 1.1.1.49); glucose-6-phosphate dehydrogenase [NAD(P)(+)] (EC 1.1.1.363). Genes: zwf (PNK_0976, A0A0U5J993)
  D-glucose 6-phosphate + NADP(+) = 6-phospho-D-glucono-1,5-lactone + NADPH + H(+) [RHEA:15841]
Step 2 of 3: 6-phosphogluconolactonase (EC 3.1.1.31). Genes: pgl (PNK_0974, A0A0U5JBU7)
  6-phospho-D-glucono-1,5-lactone + H2O = 6-phospho-D-gluconate + H(+) [RHEA:12556]
Step 3 of 3: phosphogluconate dehydrogenase (NADP(+)-dependent, decarboxylating) (EC 1.1.1.44). Genes: gnd (PNK_0451, A0A0U5EQ40)
  6-phospho-D-gluconate + NADP(+) = D-ribulose 5-phosphate + CO2 + NADPH [RHEA:10116]
